Hydrogen sulfide biosynthesis in Streptomyces vietnamensis

Class: Sulfur metabolism. Proteins placed by automatic annotation (unreviewed entries).

Sub-pathway: sulfite from sulfate
Step 1 of 3: sulfate adenylyltransferase (EC 2.7.7.4). Genes: cysD (SVTN_29580, A0A0B5I5P3)
  sulfate + ATP + H(+) = adenosine 5'-phosphosulfate + diphosphate [RHEA:18133]
Step 2 of 3: adenylyl-sulfate kinase (EC 2.7.1.25). Genes: cysC (SVTN_29585, A0A0B5IBS7)
  adenosine 5'-phosphosulfate + ATP = 3'-phosphoadenylyl sulfate + ADP + H(+) [RHEA:24152]
